A KEGG organism pathway
Organism: Spiractinospora alimapuensis (Prokaryotes > Bacteria > Actinomycetota > Spiractinospora)
The steps and any description are KEGG's general ones. This genome's genes are matched to them by orthology.

## Reaction sequence 1
1) Pyruvate + Thiamin diphosphate => 2-(alpha-Hydroxyethyl)thiamine diphosphate. Pyruvate + Thiamin diphosphate <=> 2-(alpha-Hydroxyethyl)thiamine diphosphate + CO2 (R00014, EC 1.2.4.1). Catalysed by pyruvate dehydrogenase E1 component subunit alpha: pdhA (J4H86_16715); pyruvate dehydrogenase E1 component subunit beta: J4H86_16710.
2) 2-(alpha-Hydroxyethyl)thiamine diphosphate + Enzyme N6-(lipoyl)lysine <=> [Dihydrolipoyllysine-residue acetyltransferase] S-acetyldihydrolipoyllysine + Thiamin diphosphate (R03270, EC 1.2.4.1). Catalysed by pyruvate dehydrogenase E1 component subunit alpha: pdhA; pyruvate dehydrogenase E1 component subunit beta: J4H86_16710.
3) [Dihydrolipoyllysine-residue acetyltransferase] S-acetyldihydrolipoyllysine <=> Acetyl-CoA + Enzyme N6-(dihydrolipoyl)lysine. Acetyl-CoA + Enzyme N6-(dihydrolipoyl)lysine <=> CoA + [Dihydrolipoyllysine-residue acetyltransferase] S-acetyldihydrolipoyllysine (R02569, EC 2.3.1.12). Catalysed by pyruvate dehydrogenase E2 component (dihydrolipoyllysine-residue acetyltransferase): J4H86_05635.
  Alternative to steps 1-3: Pyruvate => Acetyl-CoA. Pyruvate + CoA + NAD+ <=> Acetyl-CoA + CO2 + NADH + H+ (R00209, EC 1.2.1.104). Catalysed by pyruvate dehydrogenase E1 component subunit alpha: pdhA; pyruvate dehydrogenase E1 component subunit beta: J4H86_16710; dihydrolipoyl dehydrogenase: lpdA (J4H86_05630); pyruvate dehydrogenase E2 component (dihydrolipoyllysine-residue acetyltransferase): J4H86_05635. Alternatively: 2 Reduced ferredoxin + Acetyl-CoA + CO2 + 2 H+ <=> 2 Oxidized ferredoxin + Pyruvate + CoA (R01196, EC 1.2.7.11). Catalysed by 2-oxoglutarate/2-oxoacid ferredoxin oxidoreductase subunit alpha: J4H86_19440; 2-oxoglutarate/2-oxoacid ferredoxin oxidoreductase subunit beta: J4H86_19435.
4) Enzyme N6-(dihydrolipoyl)lysine <=> Enzyme N6-(lipoyl)lysine. Enzyme N6-(dihydrolipoyl)lysine + NAD+ <=> Enzyme N6-(lipoyl)lysine + NADH + H+ (R07618, EC 1.8.1.4). Catalysed by dihydrolipoyl dehydrogenase: lpdA.

## Reaction sequence 2
1) Phosphoenolpyruvate + CO2 => Oxaloacetate. Orthophosphate + Oxaloacetate <=> H2O + Phosphoenolpyruvate + CO2 (R00345, EC 4.1.1.31). Catalysed by phosphoenolpyruvate carboxylase: J4H86_20285.
2) Oxaloacetate <=> (S)-Malate. (S)-Malate + NAD+ <=> Oxaloacetate + NADH + H+ (R00342, EC 1.1.1.37). Catalysed by malate dehydrogenase: mdh (J4H86_20195).

## Further reactions
  Pyruvate <=> Phosphoenolpyruvate. ATP + Pyruvate + Orthophosphate <=> AMP + Phosphoenolpyruvate + Diphosphate (R00206, EC 2.7.9.1). Catalysed by pyruvate, orthophosphate dikinase: J4H86_07580.
  Acetyl phosphate <=> Acetate. ATP + Acetate <=> ADP + Acetyl phosphate (R00315, EC 2.7.2.1). Catalysed by acetate kinase: J4H86_25170.
  Pyruvate <=> Phosphoenolpyruvate. ATP + Pyruvate + H2O <=> AMP + Phosphoenolpyruvate + Orthophosphate (R00199, EC 2.7.9.2). Catalysed by pyruvate, water dikinase: J4H86_18960.
  Phosphoenolpyruvate => Pyruvate. ATP + Pyruvate <=> ADP + Phosphoenolpyruvate (R00200, EC 2.7.1.40). Catalysed by pyruvate kinase: pyk (J4H86_04605).
  Acetyl phosphate => Acetate. Acetyl phosphate + H2O <=> Acetate + Orthophosphate (R00317, EC 3.6.1.7). Catalysed by acylphosphatase: J4H86_23295.
  Acetate <=> Acetyl adenylate. ATP + Acetate <=> Diphosphate + Acetyl adenylate (R00316, EC 6.2.1.1). Catalysed by acetyl-CoA synthetase: J4H86_03590, acs (J4H86_15575).
  Acetyl adenylate <=> Acetyl-CoA. Acetyl adenylate + CoA <=> AMP + Acetyl-CoA (R00236, EC 6.2.1.1). Catalysed by acetyl-CoA synthetase: J4H86_03590, acs.
  Acetyl-CoA => Acetoacetyl-CoA. 2 Acetyl-CoA <=> CoA + Acetoacetyl-CoA (R00238, EC 2.3.1.9). Catalysed by acetyl-CoA C-acetyltransferase: J4H86_11285, J4H86_21905.
  Acetyl-CoA => (S)-Malate. (S)-Malate + CoA <=> Acetyl-CoA + H2O + Glyoxylate (R00472, EC 2.3.3.9). Catalysed by malate synthase: J4H86_07780.
  (S)-Malate <=> Pyruvate. (S)-Malate + NAD+ <=> Pyruvate + CO2 + NADH + H+ (R00214, EC 1.1.1.38). Catalysed by malate dehydrogenase (oxaloacetate-decarboxylating): J4H86_10620, J4H86_11240.
  Pyruvate => Acetate. Pyruvate + Ubiquinone + H2O <=> Acetate + Ubiquinol + CO2 (R03145, EC 1.2.5.1). Catalysed by pyruvate dehydrogenase (quinone): J4H86_09840.
  Acetyl-CoA => Malonyl-CoA. ATP + Acetyl-CoA + HCO3- <=> ADP + Orthophosphate + Malonyl-CoA (R00742, EC 6.4.1.2). Catalysed by acetyl-CoA carboxylase, biotin carboxylase subunit: J4H86_14660.
  Acetyl-CoA => alpha-Isopropylmalate. alpha-Isopropylmalate + CoA <=> Acetyl-CoA + 3-Methyl-2-oxobutanoic acid + H2O (R01213, EC 2.3.3.13). Catalysed by 2-isopropylmalate synthase: leuA (J4H86_07635), J4H86_23080.
  Phosphoenolpyruvate => Pyruvate. Nucleoside triphosphate + Pyruvate <=> NDP + Phosphoenolpyruvate (R02320, EC 2.7.1.40). Catalysed by pyruvate kinase: pyk.
  Oxaloacetate <=> Phosphoenolpyruvate. GTP + Oxaloacetate <=> GDP + Phosphoenolpyruvate + CO2 (R00431, EC 4.1.1.32). Catalysed by phosphoenolpyruvate carboxykinase (GTP): J4H86_24755.
  Oxaloacetate <=> Phosphoenolpyruvate. ITP + Oxaloacetate <=> IDP + Phosphoenolpyruvate + CO2 (R00726, EC 4.1.1.32). Catalysed by phosphoenolpyruvate carboxykinase (GTP): J4H86_24755.
  (S)-Malate <=> Fumarate. (S)-Malate <=> Fumarate + H2O (R01082, EC 4.2.1.2). Catalysed by fumarate hydratase, class II: J4H86_22015.
  (S)-Lactate <=> Pyruvate. (S)-Lactate + NAD+ <=> Pyruvate + NADH + H+ (R00703, EC 1.1.1.27). Catalysed by L-lactate dehydrogenase: J4H86_02755.
  Acetaldehyde <=> Acetate. Acetaldehyde + NAD+ + H2O <=> Acetate + NADH + H+ (R00710, EC 1.2.1.3). Catalysed by aldehyde dehydrogenase (NAD+): J4H86_09450, J4H86_26810.
  Ethanol <=> Acetaldehyde. Ethanol + NAD+ <=> Acetaldehyde + NADH + H+ (R00754, EC 1.1.1.1). Catalysed by alcohol dehydrogenase, propanol-preferring: J4H86_24065.
  (R)-S-Lactoylglutathione => (R)-Lactate. (R)-S-Lactoylglutathione + H2O <=> Glutathione + (R)-Lactate (R01736, EC 3.1.2.6). Catalysed by hydroxyacylglutathione hydrolase: J4H86_25635.

The pathway described above: Pyruvate metabolism - Spiractinospora alimapuensis
KEGG pathway saiu00620
Class: Metabolism > Carbohydrate metabolism

## Modules complete in this genome
  CAM (Crassulacean acid metabolism), dark (M00168)
  Pyruvate oxidation, pyruvate => acetyl-CoA (M00307)
